Fatty acid oxidation in Bacteroides stercoris ERR2230124
Subsystem of AGORA2 Bacteroides stercoris ERR2230124, a genome-scale metabolic model of Bacteroides stercoris ERR2230124, version 2.01. It holds 3 reactions and 3 genes.

1. Acetyl Coenzyme A Carboxylase (ACCOAC), EC 6.4.1.2
   Acetyl-CoA + ATP + Bicarbonate => ADP + H+ + Malonyl-CoA + phosphate  (cytosol)

2. Malonyl Coenzyme A-Acp Transacylase (MCOATA), EC 2.3.1.85
   acyl carrier protein + Malonyl-CoA <=> CoA + Malonyl-[acyl-carrier protein]  (cytosol)
   Genes: ERR2230124.contigs.RAST.CDS.827

3. Acetyl Coenzyme A Acp Transacylase (ACOATA), EC 2.3.1.38
   acyl carrier protein + Acetyl-CoA <=> Acetyl-ACP + CoA  (cytosol)
   Genes: ERR2230124.contigs.RAST.CDS.2849 and ERR2230124.contigs.RAST.CDS.3131